Adenosylcobalamin biosynthesis in Methylocucumis oryzae

Class: Cofactor biosynthesis. Proteins placed by automatic annotation (unreviewed entries).

Sub-pathway: adenosylcobalamin from cob(II)yrinate a,c-diamide
Step 2 of 7: corrinoid adenosyltransferase (EC 2.5.1.17). Genes: VZ94_09730 (A0A0F3IMA9)
  2 cob(II)yrinate a,c diamide + reduced [electron-transfer flavoprotein] + 2 ATP = 2 adenosylcob(III)yrinate a,c-diamide + 2 triphosphate + oxidized [electron-transfer flavoprotein] + 3 H(+) [RHEA:11528]
  2 cob(II)alamin + reduced [electron-transfer flavoprotein] + 2 ATP = 2 adenosylcob(III)alamin + 2 triphosphate + oxidized [electron-transfer flavoprotein] + 3 H(+) [RHEA:28671]
Step 7 of 7: adenosylcobinamide-GDP ribazoletransferase (EC 2.7.8.26). Genes: cobS (VZ94_00300, A0A0F3IN85)
  alpha-ribazole + adenosylcob(III)inamide-GDP = adenosylcob(III)alamin + GMP + H(+) [RHEA:16049]
  alpha-ribazole 5'-phosphate + adenosylcob(III)inamide-GDP = adenosylcob(III)alamin 5'-phosphate + GMP + H(+) [RHEA:23560]

Not placed at a step:
Other members. Genes: cobQ (VZ94_17870, A0A0F3IG07)
